MapMan bin: External stimuli response > symbiont > arbuscule branching > transcription factor (RAD1)
Species: Actinidia chinensis
Database: MapMan bin assignment (PLAZA 5.0)
Identifier: 26.10.2.3
Parent bin: External stimuli response > symbiont > arbuscule branching

Genes assigned to this bin (3):
- Actinidia05881
- Actinidia36791
- Actinidia26751
